Naphthalene degradation - Leminorella richardii
KEGG pathway lri00626
Organism: Leminorella richardii (Prokaryotes > Bacteria > Enterobacteria > Leminorella)
The steps and any description are KEGG's general ones. This genome's genes are matched to them by orthology.
Class: Metabolism > Xenobiotics biodegradation and metabolism

Reactions
* 1-Hydroxymethylnaphthalene => 1-Naphthaldehyde. 1-Hydroxymethylnaphthalene + NAD+ <=> 1-Naphthaldehyde + NADH + H+ (R06917, EC 1.1.1.1). Catalysed by S-(hydroxymethyl)glutathione dehydrogenase / alcohol dehydrogenase: frmA (NCTC12151_03663); acetaldehyde dehydrogenase / alcohol dehydrogenase: adhE (NCTC12151_01470).
* (2-Naphthyl)methanol => 2-Naphthaldehyde. (2-Naphthyl)methanol + NAD+ <=> 2-Naphthaldehyde + NADH + H+ (R06927, EC 1.1.1.1). Catalysed by S-(hydroxymethyl)glutathione dehydrogenase / alcohol dehydrogenase: frmA; acetaldehyde dehydrogenase / alcohol dehydrogenase: adhE.
